Organism: Sorghum bicolor
Source: MapMan bin assignment (PLAZA 5.0)

Complex (11):
- LOC8057152 (chlorophyll a-b binding protein CP26, chloroplastic)
- LOC8062994 (chlorophyll a-b binding protein 5, chloroplastic)
- LOC8064653 (chlorophyll a-b binding protein of LHCII type 1)
- LOC8074608 (chlorophyll a-b binding protein M9, chloroplastic)
- LOC8077219 (chlorophyll a-b binding protein 1, chloroplastic)
- LOC8077222 (chlorophyll a-b binding protein 2, chloroplastic)
- LOC8081744 (chlorophyll a-b binding protein CP29.2, chloroplastic)
- LOC8081748 (chlorophyll a-b binding protein of LHCII type III, chloroplastic)
- LOC8082204 (chlorophyll a-b binding protein of LHCII type 1)
- LOC8082496 (chlorophyll a-b binding protein of LHCII type 1)
- LOC8085855 (chlorophyll a-b binding protein CP24 10B, chloroplastic)

Complex (24):
LOC110430997 LOC8070565 LOC8071154 LOC8072144 LOC8074044 LOC8078499 LOC8078539 LOC8079911 LOC8079922 LOC8080091 LOC8081712 psbH psbJ psbT psbZ Sobic.003G169100 Sobic.003G171950 Sobic.003G255266 Sobic.007G145801 Sobic.008G102100 Sobic.008G102200 Sobic.008G102300 Sobic.008G102400 Sobic.009G123100

Assembly (38):
LOC110429552, LOC110430965, LOC110431322, LOC110434116, LOC8055071, LOC8056042, LOC8056104, LOC8056327, LOC8057542, LOC8058013, LOC8059383, LOC8061363, LOC8063705, LOC8064953, LOC8066203, LOC8068278, LOC8069241, LOC8071243, LOC8072006, LOC8074005, LOC8076876, LOC8077417, LOC8080695, LOC8081066, LOC8081314,
LOC8082138, LOC8082168, LOC8082345, LOC8082775, LOC8085205, LOC8085679, LOC8086408, Sobic.001G231300, Sobic.002G288600, Sobic.003G168900, Sobic.003G255332, Sobic.008G102150, Sobic.010G249700

Repair and reassembly cycle (11):
LOC8081192, LOC8068881, LOC8081292, LOC8073411, LOC8085721, LOC8070008, LOC8060733, LOC110430892, LOC110434917, LOC110431051, LOC8060709

Photosynthetic acclimation (30):
LOC110429606, LOC110430223, LOC110433388, LOC110433972, LOC110434414, LOC110434674, LOC110434911, LOC110436123, LOC110436533, LOC8054130, LOC8059505, LOC8062389, LOC8063724, LOC8064141, LOC8064146, LOC8064954, LOC8065769, LOC8068456, LOC8069886, LOC8070802, LOC8071203, LOC8075001, LOC8075652, LOC8077266, LOC8078021,
LOC8079133, LOC8079228, LOC8081067, LOC8082640, LOC8084899

MapMan bin: Photosynthesis > photophosphorylation > photosystem II
Identifier: 1.1.1
Parent bin: Photosynthesis > photophosphorylation
Child terms with annotated genes: Photosynthesis > photophosphorylation > photosystem II > LHC-II complex (11); Photosynthesis > photophosphorylation > photosystem II > PS-II complex (24); Photosynthesis > photophosphorylation > photosystem II > assembly (38); Photosynthesis > photophosphorylation > photosystem II > repair and reassembly cycle (11); Photosynthesis > photophosphorylation > photosystem II > photosynthetic acclimation (30)
